Pathway: Butanoate metabolism - Phytobacter diazotrophicus
KEGG pathway pdz00650
Organism: Phytobacter diazotrophicus (Prokaryotes > Bacteria > Enterobacteria > Phytobacter)
Projected from a reference pathway through KEGG orthologs, so not all of it need apply to this organism.
Class: Metabolism > Carbohydrate metabolism

[GABA (gamma-Aminobutyrate) shunt (module M00027, partly present)]
(1) L-Glutamate => 4-Aminobutanoate. Reaction R00261. No gene is listed for this step.
(2) 4-Aminobutanoate <=> Succinate semialdehyde. 4-Aminobutanoate + 2-Oxoglutarate <=> Succinate semialdehyde + L-Glutamate (R01648, EC 2.6.1.19). Catalysed by 4-aminobutyrate aminotransferase: HHA33_03925.
(3) Succinate semialdehyde => Succinate. Succinate semialdehyde + NAD+ + H2O <=> Succinate + NADH + H+ (R00713, EC 1.2.1.16, 1.2.1.24). Catalysed by succinate-semialdehyde dehydrogenase / glutarate-semialdehyde dehydrogenase: HHA33_04910; succinate-semialdehyde dehydrogenase: sad (HHA33_15865). Alternatively: Succinate semialdehyde + NADP+ + H2O <=> Succinate + NADPH + H+ (R00714, EC 1.2.1.16, 1.2.1.79). Catalysed by succinate-semialdehyde dehydrogenase / glutarate-semialdehyde dehydrogenase: HHA33_04910; succinate-semialdehyde dehydrogenase: sad.

[Further reactions]
* Acetyl-CoA <=> Acetoacetyl-CoA. 2 Acetyl-CoA <=> CoA + Acetoacetyl-CoA (R00238, EC 2.3.1.9). Catalysed by acetyl-CoA C-acetyltransferase: HHA33_07060, HHA33_15475.
* Acetoacetate <=> (R)-3-Hydroxybutanoate. (R)-3-Hydroxybutanoate + NAD+ <=> Acetoacetate + NADH + H+ (R01361, EC 1.1.1.30). Catalysed by 3-hydroxybutyrate dehydrogenase: HHA33_15490.
* Succinate <=> Fumarate. Quinone + Succinate <=> Hydroquinone + Fumarate (R02164, EC 1.3.5.1). Catalysed by succinate dehydrogenase flavoprotein subunit: HHA33_05010, sdhA (HHA33_20160); succinate dehydrogenase iron-sulfur subunit: sdhB (HHA33_20155); succinate dehydrogenase cytochrome b subunit: sdhC (HHA33_20170); succinate dehydrogenase membrane anchor subunit: sdhD (HHA33_20165); succinate dehydrogenase flavoprotein subunit: frdA (HHA33_00035); succinate dehydrogenase iron-sulfur subunit: HHA33_00040; succinate dehydrogenase subunit C: frdC (HHA33_00045); succinate dehydrogenase subunit D: frdD (HHA33_00050).
* Pyruvate => Acetyl-CoA. Acetyl-CoA + Formate <=> CoA + Pyruvate (R00212, EC 2.3.1.54). Catalysed by formate C-acetyltransferase: pflB (HHA33_19120).
* Pyruvate => (S)-2-Acetolactate. (S)-2-Acetolactate + CO2 <=> 2 Pyruvate (R00226, EC 2.2.1.6). Catalysed by acetolactate synthase I/II/III large subunit: HHA33_01350, ilvB (HHA33_02405), alsS (HHA33_16540), ilvI (HHA33_23875); acetolactate synthase I/III small subunit: ilvN (HHA33_02410), ilvN (HHA33_23870); acetolactate synthase II small subunit: ilvM (HHA33_01345).
* (S)-2-Acetolactate => (R)-Acetoin. (S)-2-Acetolactate <=> (R)-Acetoin + CO2 (R02948, EC 4.1.1.5). Catalysed by acetolactate decarboxylase: budA (HHA33_16545).
* (R)-Acetoin <=> (R,R)-Butane-2,3-diol. (R,R)-Butane-2,3-diol + NAD+ <=> (R)-Acetoin + NADH + H+ (R02946, EC 1.1.1.4). Catalysed by meso-butanediol dehydrogenase / (S,S)-butanediol dehydrogenase / diacetyl reductase: HHA33_05545, HHA33_11495, HHA33_16535, HHA33_17130.
* Diacetyl => (R)-Acetoin. (R)-Acetoin + NAD+ <=> Diacetyl + NADH + H+ (R02855, EC 1.1.1.303). Catalysed by meso-butanediol dehydrogenase / (S,S)-butanediol dehydrogenase / diacetyl reductase: HHA33_05545, HHA33_11495, HHA33_16535, HHA33_17130.
* Diacetyl => (S)-Acetoin. Diacetyl + NADH + H+ <=> (S)-Acetoin + NAD+ (R09078, EC 1.1.1.304). Catalysed by meso-butanediol dehydrogenase / (S,S)-butanediol dehydrogenase / diacetyl reductase: HHA33_05545, HHA33_11495, HHA33_16535, HHA33_17130.
* (S)-Acetoin <=> (S,S)-Butane-2,3-diol. (S,S)-Butane-2,3-diol + NAD+ <=> (S)-Acetoin + NADH + H+ (R03707, EC 1.1.1.76). Catalysed by meso-butanediol dehydrogenase / (S,S)-butanediol dehydrogenase / diacetyl reductase: HHA33_05545, HHA33_11495, HHA33_16535, HHA33_17130.
* Pyruvate => Acetyl-CoA. 2 Reduced ferredoxin + Acetyl-CoA + CO2 + 2 H+ <=> 2 Oxidized ferredoxin + Pyruvate + CoA (R01196, EC 1.2.7.1). Catalysed by pyruvate-ferredoxin/flavodoxin oxidoreductase: nifJ (HHA33_14590), nifJ (HHA33_15695).
* Butanal => Butanoyl-CoA. Butanal + CoA + NAD+ <=> Butanoyl-CoA + NADH + H+ (R01172, EC 1.2.1.10). Catalysed by acetaldehyde dehydrogenase / alcohol dehydrogenase: adhE (HHA33_16235).
* Crotonoyl-CoA <=> (S)-3-Hydroxybutanoyl-CoA. (S)-3-Hydroxybutanoyl-CoA <=> Crotonoyl-CoA + H2O (R03026, EC 4.2.1.17). Catalysed by 3-hydroxyacyl-CoA dehydrogenase / enoyl-CoA hydratase / 3-hydroxybutyryl-CoA epimerase: fadJ (HHA33_09750); 3-hydroxyacyl-CoA dehydrogenase / enoyl-CoA hydratase / 3-hydroxybutyryl-CoA epimerase / enoyl-CoA isomerase: fadB (HHA33_00955).
* (S)-3-Hydroxybutanoyl-CoA <=> Acetoacetyl-CoA. (S)-3-Hydroxybutanoyl-CoA + NAD+ <=> Acetoacetyl-CoA + NADH + H+ (R01975, EC 1.1.1.35). Catalysed by 3-hydroxyacyl-CoA dehydrogenase / enoyl-CoA hydratase / 3-hydroxybutyryl-CoA epimerase: fadJ; 3-hydroxyacyl-CoA dehydrogenase / enoyl-CoA hydratase / 3-hydroxybutyryl-CoA epimerase / enoyl-CoA isomerase: fadB.
* (S)-3-Hydroxybutanoyl-CoA <=> Acetoacetyl-CoA. (S)-3-Hydroxybutanoyl-CoA + NADP+ <=> Acetoacetyl-CoA + NADPH + H+ (R01976, EC 1.1.1.157). Catalysed by 3-hydroxybutyryl-CoA dehydrogenase: HHA33_15480.
* (S)-3-Hydroxybutanoyl-CoA <=> (R)-3-Hydroxybutanoyl-CoA (R03276, EC 5.1.2.3). Catalysed by 3-hydroxyacyl-CoA dehydrogenase / enoyl-CoA hydratase / 3-hydroxybutyryl-CoA epimerase: fadJ; 3-hydroxyacyl-CoA dehydrogenase / enoyl-CoA hydratase / 3-hydroxybutyryl-CoA epimerase / enoyl-CoA isomerase: fadB.
* meso-2,3-Butanediol <=> (R)-Acetoin. meso-2,3-Butanediol + NAD+ <=> (R)-Acetoin + NADH + H+ (R10505, EC 1.1.1.-). Catalysed by meso-butanediol dehydrogenase / (S,S)-butanediol dehydrogenase / diacetyl reductase: HHA33_05545, HHA33_11495, HHA33_16535, HHA33_17130.

[Other genes on the map]
* HHA33_15465: CoA transferase subunit
* HHA33_15470: CoA transferase subunit
